Organism: Phaseolus vulgaris
Source: PlantRegMap
Method: promoter motif matches that lie in conserved elements or pass the FunTFBS conservation filter

Targets with a functional binding site (FunTFBS) (11):
Phvul.002G158600, Phvul.002G170900, Phvul.003G155900, Phvul.005G077400, Phvul.006G157900, Phvul.006G193200, Phvul.007G098400, Phvul.010G085100, Phvul.011G082500, Phvul.011G157000, Phvul.011G182700

Targets with a motif in a conserved element (35):
Phvul.006G105400, Phvul.011G039100, Phvul.008G204800, Phvul.011G184400, Phvul.011G005300, Phvul.010G108600, Phvul.003G054900, Phvul.006G058800, Phvul.005G059000, Phvul.003G231500, Phvul.003G231000, Phvul.003G232000, Phvul.002G164500, Phvul.009G036500, Phvul.002G183100, Phvul.010G034500, Phvul.010G090300, Phvul.010G128600, Phvul.002G139500, Phvul.005G156400, Phvul.007G021700, Phvul.002G008600, Phvul.003G281800, Phvul.004G157300, Phvul.011G033600,
Phvul.008G099300, Phvul.007G114700, Phvul.007G060200, Phvul.002G332400, Phvul.005G061700, Phvul.002G176400, Phvul.008G140700, Phvul.008G136600, Phvul.002G009200, Phvul.001G044700

Regulon: Phvul.002G088600 targets
